Predicted complex GATM-TM2D3-TMPRSS11E
Organism: Homo sapiens
Complex Portal accession: CPX-23064

Components:
- GATM (Glycine amidinotransferase, mitochondrial, UniProt P50440)
- TM2D3 (TM2 domain-containing protein 3, UniProt Q9BRN9)
- TMPRSS11E (Transmembrane protease serine 11E, UniProt Q9UL52)

hu.MAP: huMAP3_10375.1
Evidence: machine learning method evidence used in automatic assertion (ECO:0008004)